Pentose phosphate pathway in Actinidia rufa

Class: Carbohydrate degradation. Proteins placed by automatic annotation (unreviewed entries).

Sub-pathway: D-ribose 5-phosphate from D-ribulose 5-phosphate (non-oxidative stage)
Step 1 of 1: ribose-5-phosphate isomerase (EC 5.3.1.6). Genes: Acr_00g0024430 (A0A7J0DEX8), Acr_08g0004310 (A0A7J0F016), Acr_15g0014740 (A0A7J0FW09), Acr_18g0002720 (A0A7J0G5V2), Acr_25g0003410 (A0A7J0GYQ7)
  aldehydo-D-ribose 5-phosphate = D-ribulose 5-phosphate [RHEA:14657]

Sub-pathway: D-glyceraldehyde 3-phosphate and beta-D-fructose 6-phosphate from D-ribose 5-phosphate and D-xylulose 5-phosphate (non-oxidative stage)
Step 2 of 3: transaldolase (EC 2.2.1.2). Genes: Acr_13g0013140 (A0A7J0FMH7), Acr_29g0001610 (A0A7J0HD48), Acr_29g0001540 (A0A7J0HDA6)
  D-sedoheptulose 7-phosphate + D-glyceraldehyde 3-phosphate = D-erythrose 4-phosphate + beta-D-fructose 6-phosphate [RHEA:17053]

Sub-pathway: D-ribulose 5-phosphate from D-glucose 6-phosphate (oxidative stage)
Step 1 of 3: glucose-6-phosphate dehydrogenase (NADP(+)) (EC 1.1.1.49); glucose-6-phosphate dehydrogenase [NAD(P)(+)] (EC 1.1.1.363). Genes: Acr_00g0031380 (A0A7J0DFK6), Acr_06g0000440 (A0A7J0ENP5), Acr_05g0009060 (A0A7J0ENV2), Acr_13g0013450 (A0A7J0FML3), Acr_17g0007860 (A0A7J0G357), Acr_27g0008420 (A0A7J0H7M0)
  D-glucose 6-phosphate + NADP(+) = 6-phospho-D-glucono-1,5-lactone + NADPH + H(+) [RHEA:15841]
Step 2 of 3: 6-phosphogluconolactonase (EC 3.1.1.31). Genes: Acr_03g0008110 (A0A7J0EEH6), Acr_06g0006910 (A0A7J0EQI8), Acr_06g0006900 (A0A7J0ER30), Acr_18g0005560 (A0A7J0G6H4), Acr_18g0005610 (A0A7J0G6J0), Acr_22g0003250 (A0A7J0GJD9), Acr_23g0013720 (A0A7J0GQ97)
  6-phospho-D-glucono-1,5-lactone + H2O = 6-phospho-D-gluconate + H(+) [RHEA:12556]
Step 3 of 3: phosphogluconate dehydrogenase (NADP(+)-dependent, decarboxylating) (EC 1.1.1.44). Genes: Acr_14g0009360 (A0A7J0FRK7), Acr_18g0008170 (A0A7J0G791)
  6-phospho-D-gluconate + NADP(+) = D-ribulose 5-phosphate + CO2 + NADPH [RHEA:10116]

Not placed at a step:
Member: trehalose-phosphatase (EC 3.1.3.12). Genes: Acr_15g0005470 (A0A7J0FVH8)
  alpha,alpha-trehalose 6-phosphate + H2O = alpha,alpha-trehalose + phosphate [RHEA:23420]
Other members. Genes: Acr_03g0008100 (A0A7J0ECW8), Acr_06g0006890 (A0A7J0ERY2), Acr_12g0009610 (A0A7J0FI96), Acr_12g0009620 (A0A7J0FIB9), Acr_22g0003240 (A0A7J0GJE0), Acr_25g0006040 (A0A7J0GZC8), Acr_27g0001170 (A0A7J0H5T1), Acr_28g0009140 (A0A7J0HAW2)
